Erythritol degradation in Prosthecodimorpha hirschii

Class: Carbohydrate metabolism. Proteins placed by automatic annotation (unreviewed entries).

Member: L-erythrulose-1-phosphate isomerase (EC 5.3.1.33). Genes: tpiA (ABB55_25245, A0A0P6WFC7)
  L-erythrulose 1-phosphate = D-erythrulose 4-phosphate [RHEA:49588]
